Quorum sensing - Cohnella cholangitidis
KEGG pathway cchl02024
Organism: Cohnella cholangitidis (Prokaryotes > Bacteria > Bacilli > Cohnella)
Projected from a reference pathway through KEGG orthologs, so not all of it need apply to this organism.
Only part of this genome's gene assignments is listed here.
Class: Cellular Processes > Cellular community - prokaryotes

Quorum sensing (QS) is a regulatory system that allows bacteria to share information about cell density and adjust gene expression accordingly. All QS bacteria produce and release chemical signal molecules called autoinducers (AIs) that increase in concentration as a function of cell density. The most commonly studied AIs belong to one of the following three categories: acylated homoserine lactones, also referred to as AI-1, used by Gram-negative bacteria; peptide signals, used by Gram-positive bacteria; and AI-2, used by both Gram-negative and Gram-positive bacteria. QS can be divided into at least 4 steps: production of AIs by the bacterial cell; release of AIs, either actively or passively, into the surrounding environment; recognition of AIs by specific receptors; and leading to changes in gene regulation once they exceed a threshold concentration. The processes controlled by QS include virulence, competence, conjugation, antibiotic production, motility, sporulation, and biofilm formation.

Interactions and regulation (reference wiring, genes placed by orthology):
- FPL14_23590 [spo0B] activates spo0A by phosphorylation.

Genes:
- FPL14_18155: GTP cyclohydrolase II [K01497; EC 3.5.4.25]
- trpE (FPL14_26875): anthranilate synthase component I [K01657; EC 4.1.3.27]
- FPL14_18745: long-chain fatty acid--CoA ligase [K01897; EC 6.2.1.3]
- FPL14_24340: acyl--CoA ligase [K01897; EC 6.2.1.3]
- secE (FPL14_10635): preprotein translocase subunit SecE [K03073]
- secG (FPL14_16585): preprotein translocase subunit SecG [K03075]
- secY (FPL14_10450): preprotein translocase subunit SecY [K03076]
- ftsY (FPL14_02560): fused signal recognition particle receptor [K03110]
- yajC (FPL14_23665): preprotein translocase subunit YajC [K03210]
- hfq (FPL14_27910): host factor-I protein [K03666]
- FPL14_23590: histidine kinase [K06375; EC 2.7.-.-]
- FPL14_12815: PAS domain S-box protein [K07680; EC 2.7.13.3]
- spo0A (FPL14_26160): two-component system, response regulator, stage 0 sporulation protein A [K07699]
- ribD (FPL14_26535): diaminohydroxyphosphoribosylaminopyrimidine deaminase / 5-amino-6-(5-phosphoribosylamino)uracil reductase [K11752; EC 3.5.4.26, 1.1.1.193]
- FPL14_04770: peptide ABC transporter substrate-binding protein [K15580]
